Organism: Eutrema salsugineum. Proteins placed by automatic annotation (unreviewed entries).

Sub-pathway: dUMP from dCTP (dUTP route)
Step 2 of 2: dUTP diphosphatase (EC 3.6.1.23). Genes: EUTSA_v10011147mg (V4M104)
  dUTP + H2O = dUMP + diphosphate + H(+) [RHEA:10248]

Pathway: dUMP biosynthesis (pyrimidine metabolism) in Eutrema salsugineum.
